Toluene degradation - Actinoalloteichus fjordicus
KEGG pathway acad00623
Organism: Actinoalloteichus fjordicus (Prokaryotes > Bacteria > Actinomycetota > Actinoalloteichus)
Derived from the reference map by orthology, which does not show that the pathway is active here.
Class: Metabolism > Xenobiotics biodegradation and metabolism

[Reactions]
3-Methyl-cis,cis-hexadienedioate => 4-Methylmuconolactone. 4-Methylmuconolactone <=> 3-Methyl-cis,cis-hexadienedioate (R05300, EC 5.5.1.1). Catalysed by muconate cycloisomerase: UA74_13875.
3-Methyl-cis,cis-hexadienedioate <=> 3-Methylmuconolactone (R09229, EC 5.5.1.1). Catalysed by muconate cycloisomerase: UA74_13875.
2-Chloro-5-methylmaleylacetate => 5-Methylmaleylacetate. 2-Chloro-5-methylmaleylacetate + NADH + H+ <=> 5-Methylmaleylacetate + NAD+ + Hydrochloric acid (R09223, EC 1.3.1.32). Catalysed by maleylacetate reductase: UA74_14515.
5-Methylmaleylacetate => 2-Methyl-3-oxoadipate. 5-Methylmaleylacetate + NADH + H+ <=> 2-Methyl-3-oxoadipate + NAD+ (R09224, EC 1.3.1.32). Catalysed by maleylacetate reductase: UA74_14515.
